Organism: Panicum hallii
Source: PhalliiCyc enzyme list, placed on PMN pathways by enzyme name (computationally predicted pathway/genome database)

Steps:
1. thiamine + ATP => H+ + thiamine diphosphate + AMP (EC 2.7.6.2)
   enzyme: thiamine pyrophosphokinase, encoded by Pahal.5G030300, Pahal.5G355800, Pahal.3G309800, Pahal.2G228200

Genes (4): Pahal.5G030300, Pahal.5G355800, Pahal.3G309800, Pahal.2G228200

This is the pathway thiamine salvage III

Identifier: PWY-6898
Synonyms: thiamin salvage III
Pathway class: Thiamine Diphosphate Salvage
Evidence in the reference record: computational
